UDP-α-D-galactose biosynthesis

Organism: Catharanthus roseus
Source: CroseusCyc enzyme list, placed on PMN pathways by enzyme name (computationally predicted pathway/genome database)

Reaction steps:
1. UDP-α-D-glucose <=> UDP-α-D-galactose (EC 5.1.3.2; UDPGLUCEPIM-RXN)
   enzyme: UDP-glucose 4-epimerase, encoded by CRO_132076, CRO_135940, CRO_134279, CRO_133008, CRO_130148, CRO_130170

Genes (6): CRO_132076, CRO_135940, CRO_134279, CRO_133008, CRO_130148, CRO_130170

Identifier: PWY-7344
Synonyms: UDP-D-galactose biosynthesis
Pathway class: UDP-sugar Biosynthesis
Linked pathways: UDP-α-D-glucose -> UDP-α-D-glucose biosynthesis I
Evidence in the reference record: experimental

Summary (from the reference record of this pathway):
UDP-α-D-galactose is the activated form of D-galactopyranose. While it is often produced as an intermediate of galactose catabolism (see D-galactose degradation I (Leloir pathway)), this nucleotide sugar is also involved in the production of many types of polysaccharides, glycans, and glycoconjugates in both prokaryotes and eukaryotes. In prokaryotes, UDP-α-D-galactose is a common precursor for O-antigens and S-layer polysaccharides (see superpathway of UDP-glucose-derived O-antigen building blocks biosynthesis), protein glycosylation (see for example protein O-glycosylation (bacterial)) and cell wall polymers (see mycolyl-arabinogalactan-peptidoglycan complex biosynthesis). A few examples for eukaryotic polysaccharides whose biosynthesis requires UDP-α-D-galactose include xyloglucans (xyloglucan biosynthesis), glycolipids (galactolipid biosynthesis I), glycosaminoglycans (glycosaminoglycan-protein linkage region biosynthesis), glycoalkaloids (α-solanine/α-chaconine biosynthesis), fagopyritols (A series fagopyritols biosynthesis) and saponins (soybean saponin I biosynthesis).
